L-histidine biosynthesis in Methanobacterium bryantii

Class: Amino-acid biosynthesis. Proteins placed by automatic annotation (unreviewed entries).

Sub-pathway: L-histidine from 5-phospho-alpha-D-ribose 1-diphosphate
Step 1 of 9: ATP phosphoribosyltransferase (EC 2.4.2.17). Genes: hisG (ASJ80_07675, A0A2A2H177), ASJ80_13765 (A0A2A2H919)
  1-(5-phospho-beta-D-ribosyl)-ATP + diphosphate = 5-phospho-alpha-D-ribose 1-diphosphate + ATP [RHEA:18473]
Step 2 of 9: phosphoribosyl-ATP diphosphatase (EC 3.6.1.31). Genes: hisE (ASJ80_12330, A0A2A2H6Q6)
  1-(5-phospho-beta-D-ribosyl)-ATP + H2O = 1-(5-phospho-beta-D-ribosyl)-5'-AMP + diphosphate + H(+) [RHEA:22828]
Step 3 of 9: phosphoribosyl-AMP cyclohydrolase (EC 3.5.4.19). Genes: hisI (ASJ80_00845, A0A2A2H2L3)
  1-(5-phospho-beta-D-ribosyl)-5'-AMP + H2O = 1-(5-phospho-beta-D-ribosyl)-5-[(5-phospho-beta-D-ribosylamino)methylideneamino]imidazole-4-carboxamide [RHEA:20049]
Step 4 of 9: 1-(5-phosphoribosyl)-5-[(5-phosphoribosylamino)methylideneamino]imidazole-4-carboxamide isomerase (EC 5.3.1.16). Genes: hisA (ASJ80_14690, A0A2A2H9F7)
  1-(5-phospho-beta-D-ribosyl)-5-[(5-phospho-beta-D-ribosylamino)methylideneamino]imidazole-4-carboxamide = 5-[(5-phospho-1-deoxy-D-ribulos-1-ylimino)methylamino]-1-(5-phospho-beta-D-ribosyl)imidazole-4-carboxamide [RHEA:15469]
Step 5 of 9: imidazole glycerol-phosphate synthase (EC 4.3.2.10). Genes: hisF (ASJ80_07110, A0A2A2H161)
  5-[(5-phospho-1-deoxy-D-ribulos-1-ylimino)methylamino]-1-(5-phospho-beta-D-ribosyl)imidazole-4-carboxamide + L-glutamine = D-erythro-1-(imidazol-4-yl)glycerol 3-phosphate + 5-amino-1-(5-phospho-beta-D-ribosyl)imidazole-4-carboxamide + L-glutamate + H(+) [RHEA:24793]
Step 5 of 9: imidazole glycerol-phosphate synthase (EC 4.3.2.10); glutaminase (EC 3.5.1.2). Genes: hisH (ASJ80_11320, A0A2A2H602)
  5-[(5-phospho-1-deoxy-D-ribulos-1-ylimino)methylamino]-1-(5-phospho-beta-D-ribosyl)imidazole-4-carboxamide + L-glutamine = D-erythro-1-(imidazol-4-yl)glycerol 3-phosphate + 5-amino-1-(5-phospho-beta-D-ribosyl)imidazole-4-carboxamide + L-glutamate + H(+) [RHEA:24793]
  L-glutamine + H2O = L-glutamate + NH4(+) [RHEA:15889]
Step 6 of 9: imidazoleglycerol-phosphate dehydratase (EC 4.2.1.19). Genes: hisB (ASJ80_10940, A0A2A2H5V4)
  D-erythro-1-(imidazol-4-yl)glycerol 3-phosphate = 3-(imidazol-4-yl)-2-oxopropyl phosphate + H2O [RHEA:11040]
Step 7 of 9: histidinol-phosphate transaminase (EC 2.6.1.9). Genes: hisC (ASJ80_05600, A0A2A2H4V9)
  L-histidinol phosphate + 2-oxoglutarate = 3-(imidazol-4-yl)-2-oxopropyl phosphate + L-glutamate [RHEA:23744]
Step 9 of 9: histidinol dehydrogenase (EC 1.1.1.23). Genes: hisD (ASJ80_03210, A0A2A2H3U1)
  L-histidinol + 2 NAD(+) + H2O = L-histidine + 2 NADH + 3 H(+) [RHEA:20641]
